L-valine biosynthesis in Helicobacter saguini

Class: Amino-acid biosynthesis. Proteins placed by automatic annotation (unreviewed entries).

Sub-pathway: L-valine from pyruvate
Step 1 of 4: acetolactate synthase (EC 2.2.1.6). Genes: ilvN (LS64_002920, A0A347VPX8), ilvB (LS64_010795, A0A4U8SYP7)
  2 pyruvate + H(+) = (2S)-2-acetolactate + CO2 [RHEA:25249]
Step 2 of 4: ketol-acid reductoisomerase (NADP(+)) (EC 1.1.1.86); ketol-acid reductoisomerase [NAD(P)(+)] (EC 1.1.1.383). Genes: ilvC (LS64_005445, A0A347VP78)
  (2R)-2,3-dihydroxy-3-methylbutanoate + NADP(+) = (2S)-2-acetolactate + NADPH + H(+) [RHEA:22068]
  (2R,3R)-2,3-dihydroxy-3-methylpentanoate + NADP(+) = (S)-2-ethyl-2-hydroxy-3-oxobutanoate + NADPH + H(+) [RHEA:13493]
Step 3 of 4: dihydroxy-acid dehydratase (EC 4.2.1.9). Genes: ilvD (LS64_004200, A0A347VTW3)
  (2R)-2,3-dihydroxy-3-methylbutanoate = 3-methyl-2-oxobutanoate + H2O [RHEA:24809]
  (2R,3R)-2,3-dihydroxy-3-methylpentanoate = (S)-3-methyl-2-oxopentanoate + H2O [RHEA:27694]
Step 4 of 4: branched-chain-amino-acid transaminase (EC 2.6.1.42). Genes: ilvE (LS64_005530, A0A347VRP9)
  L-valine + 2-oxoglutarate = 3-methyl-2-oxobutanoate + L-glutamate [RHEA:24813]
  L-leucine + 2-oxoglutarate = 4-methyl-2-oxopentanoate + L-glutamate [RHEA:18321]
  L-isoleucine + 2-oxoglutarate = (S)-3-methyl-2-oxopentanoate + L-glutamate [RHEA:24801]
